# altered insulin-like growth factor signaling pathway

Organism: Ictidomys tridecemlineatus
Source: Rat Genome Database Pathway Ontology annotations
Evidence codes: ISO sequence orthology

Genes annotated directly (1):
- Igf1 (insulin like growth factor 1): ISO PMID:15996002

Identifier: PW:0000510
Parent terms: is a insulin-like growth factor signaling pathway; is a altered peptide and protein hormone signaling pathway
